MapMan bin: Multi-process regulation > Rop-GTPase regulatory system > ROP GTPase effector activities > GTPase effector (BDR)
Species: Setaria viridis
Database: MapMan bin assignment (PLAZA 5.0)
Identifier: 27.4.5.3
Parent bin: Multi-process regulation > Rop-GTPase regulatory system > ROP GTPase effector activities

Genes assigned to this bin (8):
LOC117836140, LOC117836730, LOC117840685, LOC117841064, LOC117842061, LOC117850029, LOC117850176, LOC117857644
